Biosynthesis of unsaturated fatty acids - Cloacibacterium normanense
KEGG pathway cnr01040
Organism: Cloacibacterium normanense (Prokaryotes > Bacteria > Bacteroidota > Cloacibacterium)
Genes are placed on KEGG's reference pathway by orthology. The organism may not use every step.
Only part of this genome's gene assignments is listed here.
Class: Metabolism > Lipid metabolism

[Reactions]
* Stearoyl-CoA => Oleoyl-CoA. Stearoyl-CoA + 2 Ferrocytochrome b5 + Oxygen + 2 H+ <=> Oleoyl-CoA + 2 Ferricytochrome b5 + 2 H2O (R02222, EC 1.14.19.1). Catalysed by stearoyl-CoA desaturase (Delta-9 desaturase): EB819_01670.
* Palmitoyl-CoA => Palmitoleoyl-CoA. Palmitoyl-CoA + 2 Ferrocytochrome b5 + Oxygen + 2 H+ <=> Palmitoleoyl-CoA + 2 Ferricytochrome b5 + 2 H2O (R12173, EC 1.14.19.1). Catalysed by stearoyl-CoA desaturase (Delta-9 desaturase): EB819_01670.
